Organism: Wenyingzhuangia marina. Proteins placed by automatic annotation (unreviewed entries).

Sub-pathway: L-serine from 3-phospho-D-glycerate
Step 2 of 3: phosphoserine transaminase (EC 2.6.1.52). Genes: serC (SAMN05444281_1866, A0A1M5VK19)
  O-phospho-L-serine + 2-oxoglutarate = 3-phosphooxypyruvate + L-glutamate [RHEA:14329]
  4-(phosphooxy)-L-threonine + 2-oxoglutarate = (R)-3-hydroxy-2-oxo-4-phosphooxybutanoate + L-glutamate [RHEA:16573]
Step 3 of 3: phosphoserine phosphatase (EC 3.1.3.3). Genes: SAMN05444281_1362 (A0A1M5UMZ6)
  O-phospho-D-serine + H2O = D-serine + phosphate [RHEA:24873]
  O-phospho-L-serine + H2O = L-serine + phosphate [RHEA:21208]

Pathway: L-serine biosynthesis (amino-acid biosynthesis) in Wenyingzhuangia marina.
